Organism: Vibrio navarrensis. Proteins placed by automatic annotation (unreviewed entries).

Sub-pathway: D-glyceraldehyde 3-phosphate and glycerone phosphate from D-glucose
Step 2 of 4: glucose-6-phosphate isomerase (EC 5.3.1.9). Genes: pgi (EA26_02480, A0A099LQ37)
  alpha-D-glucose 6-phosphate = beta-D-fructose 6-phosphate [RHEA:11816]
Step 3 of 4: 6-phosphofructokinase (EC 2.7.1.11). Genes: pfkA (EA26_20185, A0A099LMY9)
  beta-D-fructose 6-phosphate + ATP = beta-D-fructose 1,6-bisphosphate + ADP + H(+) [RHEA:16109]
Step 4 of 4: fructose-bisphosphate aldolase (EC 4.1.2.13). Genes: EA26_18690 (A0A099MD80)
  beta-D-fructose 1,6-bisphosphate = D-glyceraldehyde 3-phosphate + dihydroxyacetone phosphate [RHEA:14729]

Sub-pathway: D-glyceraldehyde 3-phosphate from glycerone phosphate
Step 1 of 1: triose-phosphate isomerase (EC 5.3.1.1). Genes: tpiA (EA26_02225, A0A099LPZ0)
  D-glyceraldehyde 3-phosphate = dihydroxyacetone phosphate [RHEA:18585]

Sub-pathway: pyruvate from D-glyceraldehyde 3-phosphate
Step 2 of 5: phosphoglycerate kinase (EC 2.7.2.3). Genes: pgk (EA26_18695, A0A099LNI9)
  (2R)-3-phosphoglycerate + ATP = (2R)-3-phospho-glyceroyl phosphate + ADP [RHEA:14801]
Step 3 of 5: phosphoglycerate mutase (2,3-diphosphoglycerate-dependent) (EC 5.4.2.11); phosphoglycerate mutase (2,3-diphosphoglycerate-independent) (EC 5.4.2.12). Genes: gpmI (EA26_20075, A0A099LY67)
  (2R)-2-phosphoglycerate = (2R)-3-phosphoglycerate [RHEA:15901]
Step 4 of 5: phosphopyruvate hydratase (EC 4.2.1.11). Genes: eno (EA26_18515, A0A099LZV0)
  (2R)-2-phosphoglycerate = phosphoenolpyruvate + H2O [RHEA:10164]
Step 5 of 5: pyruvate kinase (EC 2.7.1.40). Genes: EA26_16080 (A0A099LMU8), EA26_02740 (A0A099LRK5)
  pyruvate + ATP = phosphoenolpyruvate + ADP + H(+) [RHEA:18157]

Pathway: glycolysis (carbohydrate degradation) in Vibrio navarrensis.
